Carbapenem biosynthesis - Paenibacillus nuruki
KEGG pathway pnk00332
Organism: Paenibacillus nuruki (Prokaryotes > Bacteria > Bacilli > Paenibacillus)
Genes are placed on KEGG's reference pathway by orthology. The organism may not use every step.
Class: Metabolism > Biosynthesis of other secondary metabolites

Reactions
* L-Glutamate => L-Glutamyl 5-phosphate. ATP + L-Glutamate <=> ADP + L-Glutamyl 5-phosphate (R00239, EC 2.7.2.11). Catalysed by glutamate 5-kinase: AASFL403_05225.
* L-Glutamyl 5-phosphate => L-Glutamate 5-semialdehyde. L-Glutamate 5-semialdehyde + Orthophosphate + NADP+ <=> L-Glutamyl 5-phosphate + NADPH + H+ (R03313, EC 1.2.1.41). Catalysed by glutamate-5-semialdehyde dehydrogenase: AASFL403_05220.
